One subsystem of EMBL GEMs Buttiauxella ferragutiae ATCC 51602, a genome-scale metabolic model of Buttiauxella ferragutiae ATCC 51602: 4 reactions and 5 genes.
The model file names no subsystems; reactions are grouped by the subsystem or pathway that their identifiers have in BiGG, VMH, KEGG or MetaCyc, so a group may be only a fragment of its pathway.

- D-Galactarate [extracellular space] + H+ [extracellular space] ⇌ D-Galactarate [cytosol] + H+ [cytosol]. D-galactarte transport via proton symport, reversible, encoded by WP_064540452.1.
- D-Glucarate [extracellular space] + H+ [extracellular space] ⇌ D-Glucarate [cytosol] + H+ [cytosol]. D-glucarate transport via proton symport, reversible, encoded by WP_064540452.1 or WP_064540935.1 or WP_064543859.1.
- 4-Aminobutanoate [cytosol] + L-Glutamate [extracellular space] ⇌ L-Glutamate [cytosol] + 4-Aminobutanoate [extracellular space]. 4-aminobutyrate/glutamate antiport, encoded by WP_064540976.1.
- H+ [extracellular space] + Phenylpropanoate [extracellular space] ⇌ H+ [cytosol] + Phenylpropanoate [cytosol]. 3-phenylpropionate transport via proton symport, reversible, encoded by WP_064544414.1.

Subsystem: Putative Transporters